Organism: Chenopodium quinoa
Source: MapMan bin assignment (PLAZA 5.0)

Protein factor (2):
AUR62020276 AUR62037729

Protein (2):
- AUR62040507
- AUR62042299

U2AF auxiliary factor heterodimer (12):
- AUR62003179
- AUR62006253
- AUR62010027
- AUR62013017
- AUR62028504
- LOC110686195 (splicing factor U2af large subunit A-like)
- LOC110693597 (splicing factor U2af large subunit A-like)
- LOC110699616 (splicing factor U2af small subunit B-like)
- LOC110706886 (splicing factor U2af large subunit B-like)
- LOC110709400 (splicing factor U2af small subunit B-like)
- LOC110729394 (splicing factor U2af small subunit B-like)
- LOC110738107 (splicing factor U2af small subunit B-like)

Protein factor (2):
LOC110684667, LOC110684201

Factor 3A complex (15):
AUR62026953, AUR62007347, AUR62043819, AUR62022810, AUR62034796, LOC110728796, AUR62019377, LOC110737654, AUR62002724, AUR62002723, AUR62012853, AUR62043425, AUR62012173, AUR62031016, AUR62031013

Factor 3B complex (18):
- AUR62032335
- LOC110721248 (spliceosome-associated protein 130 A-like)
- AUR62002317
- LOC110686051 (splicing factor 3B subunit 1-like)
- LOC110722733 (splicing factor 3B subunit 4-like)
- LOC110686193 (splicing factor 3B subunit 4-like)
- LOC110696665 (spliceosome-associated protein 130 A)
- LOC110706868 (splicing factor 3B subunit 2-like)
- AUR62026510
- AUR62002616
- LOC110714472 (splicing factor 3B subunit 1-like)
- LOC110721402 (splicing factor 3B subunit 1-like)
- LOC110720512 (splicing factor 3B subunit 6-like protein)
- AUR62023868
- LOC110721529 (splicing factor 3B subunit 6-like protein)
- AUR62026315
- AUR62014781
- LOC110706025 (spliceosome-associated protein 130 A-like)

Factor (2):
LOC110688243, LOC110683483

Factor (2):
AUR62032450 LOC110726858

Factor (2):
- AUR62001557
- LOC110683563 (J domain-containing protein spf31-like)

Factor (2):
- AUR62027340
- AUR62042519

Factor (2):
- LOC110682142 (branchpoint-bridging protein-like)
- LOC110703469 (branchpoint-bridging protein-like)

MapMan bin: RNA processing > pre-mRNA splicing > U2-type-intron-specific major spliceosome > U2 small nuclear ribonucleoprotein particle (snRNP)
Identifier: 16.2.1.2
Parent bin: RNA processing > pre-mRNA splicing > U2-type-intron-specific major spliceosome
Child terms with annotated genes: RNA processing > pre-mRNA splicing > U2-type-intron-specific major spliceosome > U2 small nuclear ribonucleoprotein particle (snRNP) > protein factor (U2A) (2); RNA processing > pre-mRNA splicing > U2-type-intron-specific major spliceosome > U2 small nuclear ribonucleoprotein particle (snRNP) > snRNP-associated protein (SR140) (2); RNA processing > pre-mRNA splicing > U2-type-intron-specific major spliceosome > U2 small nuclear ribonucleoprotein particle (snRNP) > U2AF pre-RNA splicing auxiliary factor heterodimer (12); RNA processing > pre-mRNA splicing > U2-type-intron-specific major spliceosome > U2 small nuclear ribonucleoprotein particle (snRNP) > protein factor (U2B) (2); RNA processing > pre-mRNA splicing > U2-type-intron-specific major spliceosome > U2 small nuclear ribonucleoprotein particle (snRNP) > splicing factor 3A complex (15); RNA processing > pre-mRNA splicing > U2-type-intron-specific major spliceosome > U2 small nuclear ribonucleoprotein particle (snRNP) > splicing factor 3B complex (18); RNA processing > pre-mRNA splicing > U2-type-intron-specific major spliceosome > U2 small nuclear ribonucleoprotein particle (snRNP) > pre-mRNA splicing factor (PHF5) (2); RNA processing > pre-mRNA splicing > U2-type-intron-specific major spliceosome > U2 small nuclear ribonucleoprotein particle (snRNP) > pre-mRNA splicing factor (SPF30) (2); RNA processing > pre-mRNA splicing > U2-type-intron-specific major spliceosome > U2 small nuclear ribonucleoprotein particle (snRNP) > pre-mRNA splicing factor (SPF31) (2); RNA processing > pre-mRNA splicing > U2-type-intron-specific major spliceosome > U2 small nuclear ribonucleoprotein particle (snRNP) > pre-mRNA splicing factor (SFPS/DRT111) (2); RNA processing > pre-mRNA splicing > U2-type-intron-specific major spliceosome > U2 small nuclear ribonucleoprotein particle (snRNP) > pre-mRNA splicing factor (SF1) (2)
